Organism: Oryza sativa ssp. japonica
Source: MapMan bin assignment (PLAZA 5.0)

Genes assigned to this bin (1):
- LOC4330947 (anaphase-promoting complex subunit 4)

MapMan bin: Cell cycle organisation > mitosis and meiosis > metaphase to anaphase transition > Anaphase-Promoting Complex/Cyclosome (APC/C)-dependent ubiquitination > APC/C E3 ubiquitin protein ligase complex > platform subcomplex > component APC4
Identifier: 13.3.3.1.1.1.2
Parent bin: Cell cycle organisation > mitosis and meiosis > metaphase to anaphase transition > Anaphase-Promoting Complex/Cyclosome (APC/C)-dependent ubiquitination > APC/C E3 ubiquitin protein ligase complex > platform subcomplex
